Organism: Stappia albiluteola. Proteins placed by automatic annotation (unreviewed entries).

Sub-pathway: (S)-malate from isocitrate
Step 2 of 2: malate synthase (EC 2.3.3.9). Genes: glcB (H2509_18405, A0A839AJ61)
  glyoxylate + acetyl-CoA + H2O = (S)-malate + CoA + H(+) [RHEA:18181]

Pathway: glyoxylate cycle (carbohydrate metabolism) in Stappia albiluteola.
